One subsystem of EMBL GEMs Saccharopolyspora jiangxiensis CGMCC 4 3529, a genome-scale metabolic model of Saccharopolyspora jiangxiensis CGMCC 4 3529: 5 reactions and 5 genes.
The model file names no subsystems; reactions are grouped by the subsystem or pathway that their identifiers have in BiGG, VMH, KEGG or MetaCyc, so a group may be only a fragment of its pathway.

- 2 Glyoxylate + H+ => 2-Hydroxy-3-oxopropanoate + CO2 in the cytosol. Glyoxalate carboligase (EC 4.1.1.47), encoded by WP_093352404.1.
- ATP + (R)-Glycerate => 3-Phospho-D-glycerate + ADP + H+ in the cytosol. Glycerate kinase (EC 2.7.1.31), encoded by WP_093350957.1 or WP_093352406.1.
- Glyoxylate + H+ + NADH => Glycolate + NAD+ in the cytosol. Glycolate dehydrogenase (NAD) (EC 1.1.1.79), encoded by WP_093346357.1 or WP_093358683.1.
- Glyoxylate + H+ + NADPH => Glycolate + NADP+ in the cytosol. Glycolate dehydrogenase (NADP) (EC 1.1.1.79), encoded by WP_093358683.1.
- ATP + CoA + Oxalate => AMP + Oxalyl-CoA + Diphosphate in the cytosol. OXACOAL (EC 6.2.1.8), no gene assigned.

Subsystem: Glyoxylate Metabolism